Organism: Coriobacterium glomerans PW2, genome GCF_000195315.1 (Actinomycetota); 6 of 9 orthologous groups of one pathway present.

- SecA, Preprotein translocase subunit SecA (COG0653): CORGL_RS03270 (WP_013708495.1, 936 aa)
- SecE, Preprotein translocase subunit SecE (COG0690): CORGL_RS07025 (WP_013709216.1, 148 aa)
- SecY, Preprotein translocase subunit SecY (COG0201): CORGL_RS06710 (WP_013709153.1, 427 aa)
- Srp, Signal recognition particle GTPase Srp/Ffh (COG0541): CORGL_RS05355 (WP_013708900.1, 493 aa)
- FtsY, Signal recognition particle GTPase FtsY (COG0552): CORGL_RS05360 (WP_013708901.1, 306 aa)
- YidC, Membrane protein insertase Oxa1/YidC/SpoIIIJ (COG0706): CORGL_RS09215 (WP_013709638.1, 260 aa)
Not found in this genome: SecB (COG1952), SecG (COG1314), Oxa1 (COG1422)

Pathway or system: Sec pathway.
